# Cell wall organisation > cutin and suberin > cutin polyester biosynthesis > cutin synthase (CD)

Organism: Beta vulgaris subsp. vulgaris
Source: MapMan bin assignment (MapMan store resource 534)

Genes assigned to this bin (2):
- bv4_077280_hzzr
- bv7_166540_ocph

Identifier: 21.9.5.2
Parent bin: Cell wall organisation > cutin and suberin > cutin polyester biosynthesis
